Cell wall organisation > cellulose > cellulose synthase complex (CSC) > microtubule-dependent CSC insertion > regulatory protein (CMU)
Solanum lycopersicum, MapMan bin assignment (PLAZA 5.0)

Identifier: 21.1.1.4.3
Parent bin: Cell wall organisation > cellulose > cellulose synthase complex (CSC) > microtubule-dependent CSC insertion

Genes assigned to this bin (2):
- LOC101250357 (protein KINESIN LIGHT CHAIN-RELATED 2-like)
- Solyc08g008460.2
